One subsystem of Alloclostridium_intestinigallinarum_corn_gapFilled_adapted (ParkinsonLab/Chicken_microbiome), a genome-scale metabolic model of Candidatus Alloclostridium intestinigallinarum: 4 reactions and 2 genes.

1. Ethanol:NADP+ oxidoreductase, EC 1.1.1.2
   NADP + Ethanol <-> H+ + NADPH + Acetaldehyde  (cytosol)
   Genes: k141_897_1370_312

2. Glycerol:NADP+ oxidoreductase, EC 1.1.1.2
   NADP + Glycerol <-> H+ + NADPH + D-Glyceraldehyde  (cytosol)
   Genes: k141_485_1109_1921 or k141_897_1370_312

3. indole-3-ethanol:NADP+ oxidoreductase, EC 1.1.1.2
   NADP + Tryptophol <-> H+ + NADPH + Indoleacetaldehyde  (cytosol)
   Genes: k141_897_1370_312

4. 6-Hydroxyhexanoate:NADP+ oxidoreductase, EC 1.1.1.2
   NADP + 6-Hydroxyhexanoate <-> H+ + NADPH + 6-Oxohexanoate  (cytosol)
   Genes: k141_897_1370_312

Genes: k141_897_1370_312, k141_485_1109_1921

Subsystem: ethylene glycol biosynthesis (engineered)